Sterol biosynthesis in Nyssa sinensis

Class: Steroid biosynthesis. Proteins placed by automatic annotation (unreviewed entries).

Member: 24-methylenesterol C-methyltransferase (EC 2.1.1.143). Genes: F0562_028442 (A0A5J5B035), F0562_027079 (A0A5J5B8F2)
  24-methylidenelophenol + S-adenosyl-L-methionine = (Z)-24-ethylidenelophenol + S-adenosyl-L-homocysteine + H(+) [RHEA:21044]
Other members. Genes: F0562_018734 (A0A5J4ZAP5), F0562_014477 (A0A5J4ZT24)
